L-asparagine biosynthesis I

Organism: Oryza meridionalis
Source: OmeridionalisCyc enzyme list, placed on PMN pathways by enzyme name (computationally predicted pathway/genome database)

Identifier: ASPARAGINE-BIOSYNTHESIS
Pathway class: L-asparagine Biosynthesis
Part of: superpathway of L-asparagine biosynthesis
Linked pathways: L-aspartate -> L-aspartate biosynthesis
Evidence in the reference record: experimental

Summary (from the reference record of this pathway):
In addition to be a building block for protein synthesis, asparagine, along with glutamate, glutamine, and aspartate are used to transport nitrogen through out the plant, and they represent 70% total free amino acids in Arabidopsis. Nitrogen is first assimilated from the soil into glutamine and glutamate via glutamine synthetase and glutamate synthase, and later into aspartate and asparagine via aspartate aminotransferase and asparagine synthetase. There are six genes in Arabidopsis that encode aspartate aminotransferase, two for the cytosolic isoform (ASP2 and ASP4), two (ASP5 and AtAAT) for the chloroplast, one (ASP1) for mitochondrial, and one (ASP3) for peroxisomal. ASP2 encodes the major cytosolic isoform. It is responsible for synthesizing the bulk of aspartate in the light, which supplies the precursor for asparagine synthesis in the dark[PMID 12068109]. The chloroplast, mitochondrial and peroxisomal isoforms, along with malate dehydrogenase, are predicted to be involved in shuttling reducing powers (NADH) between subcellular compartments via the malate-aspartate shuttle[PMID 16623902]. There are three genes in Arabidopsis encoding asparagine synthetase. ASN1 and ASN2 are the predominantly expressed genes, and they are mainly detected in the shoots. ASN1 is indicated to be involved in asparagine synthesis in the dark, for nitrogen storage and transport. ASN2 is predicted to be involved in asparagine synthesis in the light, for protein biosynthesis, or for ammonia detoxification under ammonia rich conditions[PMID 9881155].

Reactions in order:
1. ATP + L-aspartate + L-glutamine + H2O => AMP + diphosphate + L-asparagine + L-glutamate + H+ (EC 6.3.5.4; ASNSYNB-RXN)
   enzyme: L-aspartate:L-glutamine amido-ligase (AMP-forming), encoded by OMERI12G11600, OMERI06G11810, OMERI03G12590

Genes (3): OMERI12G11600, OMERI06G11810, OMERI03G12590
